Glycine biosynthesis in Massilia forsythiae

Class: Amino-acid biosynthesis. Proteins placed by automatic annotation (unreviewed entries).

Sub-pathway: glycine from L-serine
Step 1 of 1: glycine hydroxymethyltransferase (EC 2.1.2.1). Genes: glyA (HH212_00355, A0A7Z2VTA2)
  (6R)-5,10-methylene-5,6,7,8-tetrahydrofolate + glycine + H2O = (6S)-5,6,7,8-tetrahydrofolate + L-serine [RHEA:15481]
